ecHepG2_batch (ecModels, ecHepG2): Protein degradation (part 1 of 2)
Organism: Homo sapiens
70 reactions and 12 genes.

1. HMR_5258
   albumin + 304 ATP + 304 H2O → 304 ADP + 63 alanine + 27 arginine + 17 asparagine + 36 aspartate + 35 cysteine + 62 glutamate + 20 glutamine + 13 glycine + 16 histidine + 9 isoleucine + 64 leucine + 60 lysine + 7 methionine + 35 phenylalanine + 304 Pi + 24 proline + 28 serine + 29 threonine + 2 tryptophan + 19 tyrosine + 43 valine  (cytosol)

2. (arm) (arm_HMR_5259)
   albumin + 304 ATP + 304 H2O → pmet_HMR_5259  (lysosome)
   Genes: CTSA or LGMN or CTSH or CTSC or CTSD or CTSL or CTSV or CTSB or TPP1 or CTSE

3. (No1) (HMR_5259No1)
   1.5632e-07 prot_P10619 [extracellular] + pmet_HMR_5259 [lysosome] → 304 ADP [lysosome] + 63 alanine [lysosome] + 27 arginine [lysosome] + 17 asparagine [lysosome] + 36 aspartate [lysosome] + 35 cysteine [lysosome] + 62 glutamate [lysosome] + 20 glutamine [lysosome] + 13 glycine [lysosome] + 16 histidine [lysosome] + 9 isoleucine [lysosome] + 64 leucine [lysosome] + 60 lysine [lysosome] + 7 methionine [lysosome] + 35 phenylalanine [lysosome] + 304 Pi [lysosome] + 24 proline [lysosome] + 28 serine [lysosome] + 29 threonine [lysosome] + 2 tryptophan [lysosome] + 19 tyrosine [lysosome] + 43 valine [lysosome]
   Genes: CTSA

4. (No2) (HMR_5259No2)
   pmet_HMR_5259 [lysosome] + 6.0386e-06 prot_Q99538 [extracellular] → 304 ADP [lysosome] + 63 alanine [lysosome] + 27 arginine [lysosome] + 17 asparagine [lysosome] + 36 aspartate [lysosome] + 35 cysteine [lysosome] + 62 glutamate [lysosome] + 20 glutamine [lysosome] + 13 glycine [lysosome] + 16 histidine [lysosome] + 9 isoleucine [lysosome] + 64 leucine [lysosome] + 60 lysine [lysosome] + 7 methionine [lysosome] + 35 phenylalanine [lysosome] + 304 Pi [lysosome] + 24 proline [lysosome] + 28 serine [lysosome] + 29 threonine [lysosome] + 2 tryptophan [lysosome] + 19 tyrosine [lysosome] + 43 valine [lysosome]
   Genes: LGMN

5. (No3) (HMR_5259No3)
   pmet_HMR_5259 [lysosome] + 0.00010979 prot_P09668 [extracellular] → 304 ADP [lysosome] + 63 alanine [lysosome] + 27 arginine [lysosome] + 17 asparagine [lysosome] + 36 aspartate [lysosome] + 35 cysteine [lysosome] + 62 glutamate [lysosome] + 20 glutamine [lysosome] + 13 glycine [lysosome] + 16 histidine [lysosome] + 9 isoleucine [lysosome] + 64 leucine [lysosome] + 60 lysine [lysosome] + 7 methionine [lysosome] + 35 phenylalanine [lysosome] + 304 Pi [lysosome] + 24 proline [lysosome] + 28 serine [lysosome] + 29 threonine [lysosome] + 2 tryptophan [lysosome] + 19 tyrosine [lysosome] + 43 valine [lysosome]
   Genes: CTSH

6. (No4) (HMR_5259No4)
   pmet_HMR_5259 [lysosome] + 9.4805e-07 prot_P53634 [extracellular] → 304 ADP [lysosome] + 63 alanine [lysosome] + 27 arginine [lysosome] + 17 asparagine [lysosome] + 36 aspartate [lysosome] + 35 cysteine [lysosome] + 62 glutamate [lysosome] + 20 glutamine [lysosome] + 13 glycine [lysosome] + 16 histidine [lysosome] + 9 isoleucine [lysosome] + 64 leucine [lysosome] + 60 lysine [lysosome] + 7 methionine [lysosome] + 35 phenylalanine [lysosome] + 304 Pi [lysosome] + 24 proline [lysosome] + 28 serine [lysosome] + 29 threonine [lysosome] + 2 tryptophan [lysosome] + 19 tyrosine [lysosome] + 43 valine [lysosome]
   Genes: CTSC

7. (No5) (HMR_5259No5)
   pmet_HMR_5259 [lysosome] + 8.8464e-06 prot_P07339 [extracellular] → 304 ADP [lysosome] + 63 alanine [lysosome] + 27 arginine [lysosome] + 17 asparagine [lysosome] + 36 aspartate [lysosome] + 35 cysteine [lysosome] + 62 glutamate [lysosome] + 20 glutamine [lysosome] + 13 glycine [lysosome] + 16 histidine [lysosome] + 9 isoleucine [lysosome] + 64 leucine [lysosome] + 60 lysine [lysosome] + 7 methionine [lysosome] + 35 phenylalanine [lysosome] + 304 Pi [lysosome] + 24 proline [lysosome] + 28 serine [lysosome] + 29 threonine [lysosome] + 2 tryptophan [lysosome] + 19 tyrosine [lysosome] + 43 valine [lysosome]
   Genes: CTSD

8. (No6) (HMR_5259No6)
   pmet_HMR_5259 [lysosome] + 5.5556e-06 prot_P07711 [extracellular] → 304 ADP [lysosome] + 63 alanine [lysosome] + 27 arginine [lysosome] + 17 asparagine [lysosome] + 36 aspartate [lysosome] + 35 cysteine [lysosome] + 62 glutamate [lysosome] + 20 glutamine [lysosome] + 13 glycine [lysosome] + 16 histidine [lysosome] + 9 isoleucine [lysosome] + 64 leucine [lysosome] + 60 lysine [lysosome] + 7 methionine [lysosome] + 35 phenylalanine [lysosome] + 304 Pi [lysosome] + 24 proline [lysosome] + 28 serine [lysosome] + 29 threonine [lysosome] + 2 tryptophan [lysosome] + 19 tyrosine [lysosome] + 43 valine [lysosome]
   Genes: CTSL

9. (No7) (HMR_5259No7)
   pmet_HMR_5259 [lysosome] + 1.7806e-06 prot_O60911 [extracellular] → 304 ADP [lysosome] + 63 alanine [lysosome] + 27 arginine [lysosome] + 17 asparagine [lysosome] + 36 aspartate [lysosome] + 35 cysteine [lysosome] + 62 glutamate [lysosome] + 20 glutamine [lysosome] + 13 glycine [lysosome] + 16 histidine [lysosome] + 9 isoleucine [lysosome] + 64 leucine [lysosome] + 60 lysine [lysosome] + 7 methionine [lysosome] + 35 phenylalanine [lysosome] + 304 Pi [lysosome] + 24 proline [lysosome] + 28 serine [lysosome] + 29 threonine [lysosome] + 2 tryptophan [lysosome] + 19 tyrosine [lysosome] + 43 valine [lysosome]
   Genes: CTSV

10. (No8) (HMR_5259No8)
   pmet_HMR_5259 [lysosome] + 7.6313e-07 prot_P07858 [extracellular] → 304 ADP [lysosome] + 63 alanine [lysosome] + 27 arginine [lysosome] + 17 asparagine [lysosome] + 36 aspartate [lysosome] + 35 cysteine [lysosome] + 62 glutamate [lysosome] + 20 glutamine [lysosome] + 13 glycine [lysosome] + 16 histidine [lysosome] + 9 isoleucine [lysosome] + 64 leucine [lysosome] + 60 lysine [lysosome] + 7 methionine [lysosome] + 35 phenylalanine [lysosome] + 304 Pi [lysosome] + 24 proline [lysosome] + 28 serine [lysosome] + 29 threonine [lysosome] + 2 tryptophan [lysosome] + 19 tyrosine [lysosome] + 43 valine [lysosome]
   Genes: CTSB

11. (No9) (HMR_5259No9)
   pmet_HMR_5259 [lysosome] + 6.6677e-06 prot_O14773 [extracellular] → 304 ADP [lysosome] + 63 alanine [lysosome] + 27 arginine [lysosome] + 17 asparagine [lysosome] + 36 aspartate [lysosome] + 35 cysteine [lysosome] + 62 glutamate [lysosome] + 20 glutamine [lysosome] + 13 glycine [lysosome] + 16 histidine [lysosome] + 9 isoleucine [lysosome] + 64 leucine [lysosome] + 60 lysine [lysosome] + 7 methionine [lysosome] + 35 phenylalanine [lysosome] + 304 Pi [lysosome] + 24 proline [lysosome] + 28 serine [lysosome] + 29 threonine [lysosome] + 2 tryptophan [lysosome] + 19 tyrosine [lysosome] + 43 valine [lysosome]
   Genes: TPP1

12. (No10) (HMR_5259No10)
   pmet_HMR_5259 [lysosome] + 7.716e-07 prot_P14091 [extracellular] → 304 ADP [lysosome] + 63 alanine [lysosome] + 27 arginine [lysosome] + 17 asparagine [lysosome] + 36 aspartate [lysosome] + 35 cysteine [lysosome] + 62 glutamate [lysosome] + 20 glutamine [lysosome] + 13 glycine [lysosome] + 16 histidine [lysosome] + 9 isoleucine [lysosome] + 64 leucine [lysosome] + 60 lysine [lysosome] + 7 methionine [lysosome] + 35 phenylalanine [lysosome] + 304 Pi [lysosome] + 24 proline [lysosome] + 28 serine [lysosome] + 29 threonine [lysosome] + 2 tryptophan [lysosome] + 19 tyrosine [lysosome] + 43 valine [lysosome]
   Genes: CTSE

13. (arm) (arm_HMR_5282)
   apoE + 158 ATP + 158 H2O → pmet_HMR_5282  (lysosome)
   Genes: CTSA or LGMN or CTSH or CTSC or CTSD or CTSL or CTSV or CTSB or TPP1 or CTSE

14. (No1) (HMR_5282No1)
   1.5632e-07 prot_P10619 [extracellular] + pmet_HMR_5282 [lysosome] → 158 ADP [lysosome] + 39 alanine [lysosome] + 34 arginine [lysosome] + asparagine [lysosome] + 11 aspartate [lysosome] + 2 cysteine [lysosome] + 40 glutamate [lysosome] + 32 glutamine [lysosome] + 18 glycine [lysosome] + 2 histidine [lysosome] + 2 isoleucine [lysosome] + 41 leucine [lysosome] + 13 lysine [lysosome] + 8 methionine [lysosome] + 4 phenylalanine [lysosome] + 158 Pi [lysosome] + 8 proline [lysosome] + 14 serine [lysosome] + 12 threonine [lysosome] + 8 tryptophan [lysosome] + 4 tyrosine [lysosome] + 24 valine [lysosome]
   Genes: CTSA

15. (No2) (HMR_5282No2)
   6.0386e-06 prot_Q99538 [extracellular] + pmet_HMR_5282 [lysosome] → 158 ADP [lysosome] + 39 alanine [lysosome] + 34 arginine [lysosome] + asparagine [lysosome] + 11 aspartate [lysosome] + 2 cysteine [lysosome] + 40 glutamate [lysosome] + 32 glutamine [lysosome] + 18 glycine [lysosome] + 2 histidine [lysosome] + 2 isoleucine [lysosome] + 41 leucine [lysosome] + 13 lysine [lysosome] + 8 methionine [lysosome] + 4 phenylalanine [lysosome] + 158 Pi [lysosome] + 8 proline [lysosome] + 14 serine [lysosome] + 12 threonine [lysosome] + 8 tryptophan [lysosome] + 4 tyrosine [lysosome] + 24 valine [lysosome]
   Genes: LGMN

16. (No3) (HMR_5282No3)
   0.00010979 prot_P09668 [extracellular] + pmet_HMR_5282 [lysosome] → 158 ADP [lysosome] + 39 alanine [lysosome] + 34 arginine [lysosome] + asparagine [lysosome] + 11 aspartate [lysosome] + 2 cysteine [lysosome] + 40 glutamate [lysosome] + 32 glutamine [lysosome] + 18 glycine [lysosome] + 2 histidine [lysosome] + 2 isoleucine [lysosome] + 41 leucine [lysosome] + 13 lysine [lysosome] + 8 methionine [lysosome] + 4 phenylalanine [lysosome] + 158 Pi [lysosome] + 8 proline [lysosome] + 14 serine [lysosome] + 12 threonine [lysosome] + 8 tryptophan [lysosome] + 4 tyrosine [lysosome] + 24 valine [lysosome]
   Genes: CTSH

17. (No4) (HMR_5282No4)
   9.4805e-07 prot_P53634 [extracellular] + pmet_HMR_5282 [lysosome] → 158 ADP [lysosome] + 39 alanine [lysosome] + 34 arginine [lysosome] + asparagine [lysosome] + 11 aspartate [lysosome] + 2 cysteine [lysosome] + 40 glutamate [lysosome] + 32 glutamine [lysosome] + 18 glycine [lysosome] + 2 histidine [lysosome] + 2 isoleucine [lysosome] + 41 leucine [lysosome] + 13 lysine [lysosome] + 8 methionine [lysosome] + 4 phenylalanine [lysosome] + 158 Pi [lysosome] + 8 proline [lysosome] + 14 serine [lysosome] + 12 threonine [lysosome] + 8 tryptophan [lysosome] + 4 tyrosine [lysosome] + 24 valine [lysosome]
   Genes: CTSC

18. (No5) (HMR_5282No5)
   8.8464e-06 prot_P07339 [extracellular] + pmet_HMR_5282 [lysosome] → 158 ADP [lysosome] + 39 alanine [lysosome] + 34 arginine [lysosome] + asparagine [lysosome] + 11 aspartate [lysosome] + 2 cysteine [lysosome] + 40 glutamate [lysosome] + 32 glutamine [lysosome] + 18 glycine [lysosome] + 2 histidine [lysosome] + 2 isoleucine [lysosome] + 41 leucine [lysosome] + 13 lysine [lysosome] + 8 methionine [lysosome] + 4 phenylalanine [lysosome] + 158 Pi [lysosome] + 8 proline [lysosome] + 14 serine [lysosome] + 12 threonine [lysosome] + 8 tryptophan [lysosome] + 4 tyrosine [lysosome] + 24 valine [lysosome]
   Genes: CTSD

19. (No6) (HMR_5282No6)
   5.5556e-06 prot_P07711 [extracellular] + pmet_HMR_5282 [lysosome] → 158 ADP [lysosome] + 39 alanine [lysosome] + 34 arginine [lysosome] + asparagine [lysosome] + 11 aspartate [lysosome] + 2 cysteine [lysosome] + 40 glutamate [lysosome] + 32 glutamine [lysosome] + 18 glycine [lysosome] + 2 histidine [lysosome] + 2 isoleucine [lysosome] + 41 leucine [lysosome] + 13 lysine [lysosome] + 8 methionine [lysosome] + 4 phenylalanine [lysosome] + 158 Pi [lysosome] + 8 proline [lysosome] + 14 serine [lysosome] + 12 threonine [lysosome] + 8 tryptophan [lysosome] + 4 tyrosine [lysosome] + 24 valine [lysosome]
   Genes: CTSL

20. (No7) (HMR_5282No7)
   1.7806e-06 prot_O60911 [extracellular] + pmet_HMR_5282 [lysosome] → 158 ADP [lysosome] + 39 alanine [lysosome] + 34 arginine [lysosome] + asparagine [lysosome] + 11 aspartate [lysosome] + 2 cysteine [lysosome] + 40 glutamate [lysosome] + 32 glutamine [lysosome] + 18 glycine [lysosome] + 2 histidine [lysosome] + 2 isoleucine [lysosome] + 41 leucine [lysosome] + 13 lysine [lysosome] + 8 methionine [lysosome] + 4 phenylalanine [lysosome] + 158 Pi [lysosome] + 8 proline [lysosome] + 14 serine [lysosome] + 12 threonine [lysosome] + 8 tryptophan [lysosome] + 4 tyrosine [lysosome] + 24 valine [lysosome]
   Genes: CTSV

21. (No8) (HMR_5282No8)
   7.6313e-07 prot_P07858 [extracellular] + pmet_HMR_5282 [lysosome] → 158 ADP [lysosome] + 39 alanine [lysosome] + 34 arginine [lysosome] + asparagine [lysosome] + 11 aspartate [lysosome] + 2 cysteine [lysosome] + 40 glutamate [lysosome] + 32 glutamine [lysosome] + 18 glycine [lysosome] + 2 histidine [lysosome] + 2 isoleucine [lysosome] + 41 leucine [lysosome] + 13 lysine [lysosome] + 8 methionine [lysosome] + 4 phenylalanine [lysosome] + 158 Pi [lysosome] + 8 proline [lysosome] + 14 serine [lysosome] + 12 threonine [lysosome] + 8 tryptophan [lysosome] + 4 tyrosine [lysosome] + 24 valine [lysosome]
   Genes: CTSB

22. (No9) (HMR_5282No9)
   6.6677e-06 prot_O14773 [extracellular] + pmet_HMR_5282 [lysosome] → 158 ADP [lysosome] + 39 alanine [lysosome] + 34 arginine [lysosome] + asparagine [lysosome] + 11 aspartate [lysosome] + 2 cysteine [lysosome] + 40 glutamate [lysosome] + 32 glutamine [lysosome] + 18 glycine [lysosome] + 2 histidine [lysosome] + 2 isoleucine [lysosome] + 41 leucine [lysosome] + 13 lysine [lysosome] + 8 methionine [lysosome] + 4 phenylalanine [lysosome] + 158 Pi [lysosome] + 8 proline [lysosome] + 14 serine [lysosome] + 12 threonine [lysosome] + 8 tryptophan [lysosome] + 4 tyrosine [lysosome] + 24 valine [lysosome]
   Genes: TPP1

23. (No10) (HMR_5282No10)
   7.716e-07 prot_P14091 [extracellular] + pmet_HMR_5282 [lysosome] → 158 ADP [lysosome] + 39 alanine [lysosome] + 34 arginine [lysosome] + asparagine [lysosome] + 11 aspartate [lysosome] + 2 cysteine [lysosome] + 40 glutamate [lysosome] + 32 glutamine [lysosome] + 18 glycine [lysosome] + 2 histidine [lysosome] + 2 isoleucine [lysosome] + 41 leucine [lysosome] + 13 lysine [lysosome] + 8 methionine [lysosome] + 4 phenylalanine [lysosome] + 158 Pi [lysosome] + 8 proline [lysosome] + 14 serine [lysosome] + 12 threonine [lysosome] + 8 tryptophan [lysosome] + 4 tyrosine [lysosome] + 24 valine [lysosome]
   Genes: CTSE

24. (arm) (arm_HMR_5284)
   apoA1 + 133 ATP + 133 H2O → pmet_HMR_5284  (lysosome)
   Genes: CTSA or LGMN or CTSH or CTSC or CTSD or CTSL or CTSV or CTSB or TPP1 or CTSE

25. (No1) (HMR_5284No1)
   1.5632e-07 prot_P10619 [extracellular] + pmet_HMR_5284 [lysosome] → 133 ADP [lysosome] + 23 alanine [lysosome] + 17 arginine [lysosome] + 5 asparagine [lysosome] + 16 aspartate [lysosome] + 30 glutamate [lysosome] + 19 glutamine [lysosome] + 11 glycine [lysosome] + 6 histidine [lysosome] + 41 leucine [lysosome] + 22 lysine [lysosome] + 4 methionine [lysosome] + 8 phenylalanine [lysosome] + 133 Pi [lysosome] + 10 proline [lysosome] + 16 serine [lysosome] + 12 threonine [lysosome] + 5 tryptophan [lysosome] + 7 tyrosine [lysosome] + 15 valine [lysosome]
   Genes: CTSA

26. (No2) (HMR_5284No2)
   6.0386e-06 prot_Q99538 [extracellular] + pmet_HMR_5284 [lysosome] → 133 ADP [lysosome] + 23 alanine [lysosome] + 17 arginine [lysosome] + 5 asparagine [lysosome] + 16 aspartate [lysosome] + 30 glutamate [lysosome] + 19 glutamine [lysosome] + 11 glycine [lysosome] + 6 histidine [lysosome] + 41 leucine [lysosome] + 22 lysine [lysosome] + 4 methionine [lysosome] + 8 phenylalanine [lysosome] + 133 Pi [lysosome] + 10 proline [lysosome] + 16 serine [lysosome] + 12 threonine [lysosome] + 5 tryptophan [lysosome] + 7 tyrosine [lysosome] + 15 valine [lysosome]
   Genes: LGMN

27. (No3) (HMR_5284No3)
   0.00010979 prot_P09668 [extracellular] + pmet_HMR_5284 [lysosome] → 133 ADP [lysosome] + 23 alanine [lysosome] + 17 arginine [lysosome] + 5 asparagine [lysosome] + 16 aspartate [lysosome] + 30 glutamate [lysosome] + 19 glutamine [lysosome] + 11 glycine [lysosome] + 6 histidine [lysosome] + 41 leucine [lysosome] + 22 lysine [lysosome] + 4 methionine [lysosome] + 8 phenylalanine [lysosome] + 133 Pi [lysosome] + 10 proline [lysosome] + 16 serine [lysosome] + 12 threonine [lysosome] + 5 tryptophan [lysosome] + 7 tyrosine [lysosome] + 15 valine [lysosome]
   Genes: CTSH

28. (No4) (HMR_5284No4)
   9.4805e-07 prot_P53634 [extracellular] + pmet_HMR_5284 [lysosome] → 133 ADP [lysosome] + 23 alanine [lysosome] + 17 arginine [lysosome] + 5 asparagine [lysosome] + 16 aspartate [lysosome] + 30 glutamate [lysosome] + 19 glutamine [lysosome] + 11 glycine [lysosome] + 6 histidine [lysosome] + 41 leucine [lysosome] + 22 lysine [lysosome] + 4 methionine [lysosome] + 8 phenylalanine [lysosome] + 133 Pi [lysosome] + 10 proline [lysosome] + 16 serine [lysosome] + 12 threonine [lysosome] + 5 tryptophan [lysosome] + 7 tyrosine [lysosome] + 15 valine [lysosome]
   Genes: CTSC

29. (No5) (HMR_5284No5)
   8.8464e-06 prot_P07339 [extracellular] + pmet_HMR_5284 [lysosome] → 133 ADP [lysosome] + 23 alanine [lysosome] + 17 arginine [lysosome] + 5 asparagine [lysosome] + 16 aspartate [lysosome] + 30 glutamate [lysosome] + 19 glutamine [lysosome] + 11 glycine [lysosome] + 6 histidine [lysosome] + 41 leucine [lysosome] + 22 lysine [lysosome] + 4 methionine [lysosome] + 8 phenylalanine [lysosome] + 133 Pi [lysosome] + 10 proline [lysosome] + 16 serine [lysosome] + 12 threonine [lysosome] + 5 tryptophan [lysosome] + 7 tyrosine [lysosome] + 15 valine [lysosome]
   Genes: CTSD

30. (No6) (HMR_5284No6)
   5.5556e-06 prot_P07711 [extracellular] + pmet_HMR_5284 [lysosome] → 133 ADP [lysosome] + 23 alanine [lysosome] + 17 arginine [lysosome] + 5 asparagine [lysosome] + 16 aspartate [lysosome] + 30 glutamate [lysosome] + 19 glutamine [lysosome] + 11 glycine [lysosome] + 6 histidine [lysosome] + 41 leucine [lysosome] + 22 lysine [lysosome] + 4 methionine [lysosome] + 8 phenylalanine [lysosome] + 133 Pi [lysosome] + 10 proline [lysosome] + 16 serine [lysosome] + 12 threonine [lysosome] + 5 tryptophan [lysosome] + 7 tyrosine [lysosome] + 15 valine [lysosome]
   Genes: CTSL

31. (No7) (HMR_5284No7)
   1.7806e-06 prot_O60911 [extracellular] + pmet_HMR_5284 [lysosome] → 133 ADP [lysosome] + 23 alanine [lysosome] + 17 arginine [lysosome] + 5 asparagine [lysosome] + 16 aspartate [lysosome] + 30 glutamate [lysosome] + 19 glutamine [lysosome] + 11 glycine [lysosome] + 6 histidine [lysosome] + 41 leucine [lysosome] + 22 lysine [lysosome] + 4 methionine [lysosome] + 8 phenylalanine [lysosome] + 133 Pi [lysosome] + 10 proline [lysosome] + 16 serine [lysosome] + 12 threonine [lysosome] + 5 tryptophan [lysosome] + 7 tyrosine [lysosome] + 15 valine [lysosome]
   Genes: CTSV

32. (No8) (HMR_5284No8)
   7.6313e-07 prot_P07858 [extracellular] + pmet_HMR_5284 [lysosome] → 133 ADP [lysosome] + 23 alanine [lysosome] + 17 arginine [lysosome] + 5 asparagine [lysosome] + 16 aspartate [lysosome] + 30 glutamate [lysosome] + 19 glutamine [lysosome] + 11 glycine [lysosome] + 6 histidine [lysosome] + 41 leucine [lysosome] + 22 lysine [lysosome] + 4 methionine [lysosome] + 8 phenylalanine [lysosome] + 133 Pi [lysosome] + 10 proline [lysosome] + 16 serine [lysosome] + 12 threonine [lysosome] + 5 tryptophan [lysosome] + 7 tyrosine [lysosome] + 15 valine [lysosome]
   Genes: CTSB

33. (No9) (HMR_5284No9)
   6.6677e-06 prot_O14773 [extracellular] + pmet_HMR_5284 [lysosome] → 133 ADP [lysosome] + 23 alanine [lysosome] + 17 arginine [lysosome] + 5 asparagine [lysosome] + 16 aspartate [lysosome] + 30 glutamate [lysosome] + 19 glutamine [lysosome] + 11 glycine [lysosome] + 6 histidine [lysosome] + 41 leucine [lysosome] + 22 lysine [lysosome] + 4 methionine [lysosome] + 8 phenylalanine [lysosome] + 133 Pi [lysosome] + 10 proline [lysosome] + 16 serine [lysosome] + 12 threonine [lysosome] + 5 tryptophan [lysosome] + 7 tyrosine [lysosome] + 15 valine [lysosome]
   Genes: TPP1

34. (No10) (HMR_5284No10)
   7.716e-07 prot_P14091 [extracellular] + pmet_HMR_5284 [lysosome] → 133 ADP [lysosome] + 23 alanine [lysosome] + 17 arginine [lysosome] + 5 asparagine [lysosome] + 16 aspartate [lysosome] + 30 glutamate [lysosome] + 19 glutamine [lysosome] + 11 glycine [lysosome] + 6 histidine [lysosome] + 41 leucine [lysosome] + 22 lysine [lysosome] + 4 methionine [lysosome] + 8 phenylalanine [lysosome] + 133 Pi [lysosome] + 10 proline [lysosome] + 16 serine [lysosome] + 12 threonine [lysosome] + 5 tryptophan [lysosome] + 7 tyrosine [lysosome] + 15 valine [lysosome]
   Genes: CTSE

35. (arm) (arm_HMR_5285)
   142 ATP + 142 H2O + STAR → pmet_HMR_5285  (lysosome)
   Genes: CTSA or LGMN or CTSH or CTSC or CTSD or CTSL or CTSV or CTSB or TPP1 or CTSE

36. (No1) (HMR_5285No1)
   1.5632e-07 prot_P10619 [extracellular] + pmet_HMR_5285 [lysosome] → 142 ADP [lysosome] + 21 alanine [lysosome] + 20 arginine [lysosome] + 11 asparagine [lysosome] + 10 aspartate [lysosome] + 5 cysteine [lysosome] + 22 glutamate [lysosome] + 17 glutamine [lysosome] + 21 glycine [lysosome] + 6 histidine [lysosome] + 10 isoleucine [lysosome] + 31 leucine [lysosome] + 19 lysine [lysosome] + 12 methionine [lysosome] + 6 phenylalanine [lysosome] + 142 Pi [lysosome] + 12 proline [lysosome] + 20 serine [lysosome] + 12 threonine [lysosome] + 5 tryptophan [lysosome] + 4 tyrosine [lysosome] + 21 valine [lysosome]
   Genes: CTSA